# Cell wall organisation > pectin > modification and degradation > polygalacturonase activities > non-catalytic polygalacturonase regulator

Organism: Capsicum annuum
Source: MapMan bin assignment (PLAZA 5.0)

Genes assigned to this bin (6):
CAN.G695.4, CAN.G376.4, CAN.G695.2, CAN.G376.5, CAN.G781.18, CAN.G1528.8

Identifier: 21.3.5.1.4
Parent bin: Cell wall organisation > pectin > modification and degradation > polygalacturonase activities
